One subsystem of KBase model GCF_000007345.1, a genome-scale metabolic model of Methanosarcina acetivorans C2A: 10 reactions.
The model file names no subsystems; reactions are grouped by the subsystem or pathway that their identifiers have in BiGG, VMH, KEGG or MetaCyc, so a group may be only a fragment of its pathway.

1. LPS heptose kinase I (LPS core synthesis)
   ATP + heptosyl-heptosyl-kdo2-lipidA → ADP + 4 H+ + phospho-heptosyl-heptosyl-kdo2-lipidA  (cytosol)

2. heptosyltransferase III (LPS core synthesis)
   ADP-L-glycero-D-manno-heptose + phospho-heptosyl-heptosyl-kdo2-lipidA → ADP + heptosyl-phospho-heptosyl-heptosyl-kdo2-lipidA  (cytosol)

3. LPS heptose kinase II (LPS core synthesis)
   ATP + heptosyl-phospho-heptosyl-heptosyl-kdo2-lipidA → ADP + H+ + phospho-heptosyl-phospho-heptosyl-heptosyl-kdo2-lipidA  (cytosol)

4. 3-deoxy-D-manno-octulosonic acid transferase III (LPS core biosynthesis)
   CMP-KDO + phospho-heptosyl-phospho-heptosyl-heptosyl-kdo2-lipidA → CMP + H+ + kdo-phospho-heptosyl-phospho-heptosyl-heptosyl-kdo2-lipidA  (cytosol)

5. rhamnosyltransferase I (LPS core biosynthesis)
   4 H+ + dTDP-rhamnose + kdo-phospho-heptosyl-phospho-heptosyl-heptosyl-kdo2-lipidA → dTDP + inner core oligosaccharide lipid A  (cytosol)

6. glucosyltransferase I (LPS core synthesis)
   UDP-glucose + inner core oligosaccharide lipid A → UDP + 4 H+ + glucosyl-inner core oligosaccharide lipid A  (cytosol)

7. galactosyltransferase I (LPS core synthesis)
   UDP-glucose + glucosyl-inner core oligosaccharide lipid A → UDP + galactosyl-glucosyl-inner core oligosaccharide lipid A  (cytosol)

8. glucosyltransferase II (LPS core synthesis)
   UDP-glucose + galactosyl-glucosyl-inner core oligosaccharide lipid A → UDP + glucosyl-galactosyl-glucosyl-inner core oligosaccharide lipid A  (cytosol)

9. glucosyltransferase III (LPS core synthesis)
   UDP-glucose + glucosyl-galactosyl-glucosyl-inner core oligosaccharide lipid A → UDP + glucosyl-glucosyl-galactosyl-glucosyl-inner core oligosaccharide lipid A  (cytosol)

10. heptosyltransferase IV (LPS core synthesis)
   ADP-L-glycero-D-manno-heptose + glucosyl-glucosyl-galactosyl-glucosyl-inner core oligosaccharide lipid A → ADP + core oligosaccharide lipid A  (cytosol)

Subsystem: Lipopolysaccharide Biosynthesis / Recycling